# Phytohormone action > gibberellin > perception and signal transduction > substrate adaptor of SCF ubiquitin ligase (SLY)

Organism: Beta vulgaris
Source: MapMan bin assignment (PLAZA 5.0)

Genes assigned to this bin (3):
- EL10Ac1g00574
- EL10Ac3g06407
- EL10Ac9g22690

Identifier: 11.6.2.3
Parent bin: Phytohormone action > gibberellin > perception and signal transduction
